# Vesicle trafficking > post-Golgi trafficking > vesicle tethering > Golgin-mediated tethering > golgin (GC2)

Organism: Lolium perenne
Source: MapMan bin assignment (PLAZA 5.0)

Genes assigned to this bin (1):
- V3.Lp_scaffold_1008G30

Identifier: 22.3.4.10.4
Parent bin: Vesicle trafficking > post-Golgi trafficking > vesicle tethering > Golgin-mediated tethering
